MapMan bin: Cell wall organisation > cutin and suberin > cuticular lipid formation > acyl-reduction pathway
Species: Panicum hallii
Database: MapMan bin assignment (PLAZA 5.0)
Identifier: 21.9.1.6
Parent bin: Cell wall organisation > cutin and suberin > cuticular lipid formation
Child terms with annotated genes: Cell wall organisation > cutin and suberin > cuticular lipid formation > acyl-reduction pathway > fatty acyl CoA reductase (5); Cell wall organisation > cutin and suberin > cuticular lipid formation > acyl-reduction pathway > wax ester synthase and diacylglycerol acyltransferase (5)

Cell wall organisation > cutin and suberin > cuticular lipid formation > acyl-reduction pathway > fatty acyl CoA reductase (5):
- Pahal.2G131000
- Pahal.6G074500
- Pahal.6G301600
- Pahal.6G301700
- Pahal.6G301800

Cell wall organisation > cutin and suberin > cuticular lipid formation > acyl-reduction pathway > wax ester synthase and diacylglycerol acyltransferase (5):
Pahal.2G016100 Pahal.3G187000 Pahal.5G143800 Pahal.5G205800 Pahal.9G459300
